Phospholipid metabolism in Marinobacter santoriniensis NKSG1

Class: Lipid metabolism. Proteins placed by automatic annotation (unreviewed entries).

Member: acyl phosphate:glycerol-3-phosphate acyltransferase (EC 2.3.1.275). Genes: plsY (MSNKSG1_17471, M7D0A7)
  an acyl phosphate + sn-glycerol 3-phosphate = a 1-acyl-sn-glycero-3-phosphate + phosphate [RHEA:34075]
Member: phosphate acyltransferase (EC 2.3.1.274). Genes: plsX (MSNKSG1_07868, M7CQ31)
  a fatty acyl-[ACP] + phosphate = an acyl phosphate + holo-[ACP] [RHEA:42292]
